Organism: Malaciobacter molluscorum LMG 25693. Proteins placed by automatic annotation (unreviewed entries).

Sub-pathway: pyridoxine 5'-phosphate from D-erythrose 4-phosphate
Step 4 of 5: 4-hydroxythreonine-4-phosphate dehydrogenase (EC 1.1.1.262). Genes: pdxA (CPU12_10570, A0A2G1DFU3)
  4-(phosphooxy)-L-threonine + NAD(+) = 3-amino-2-oxopropyl phosphate + CO2 + NADH [RHEA:32275]
Step 5 of 5: pyridoxine 5'-phosphate synthase (EC 2.6.99.2). Genes: pdxJ (CPU12_10565, A0A2G1DFY7)
  3-amino-2-oxopropyl phosphate + 1-deoxy-D-xylulose 5-phosphate = pyridoxine 5'-phosphate + phosphate + 2 H2O + H(+) [RHEA:15265]

Pathway: pyridoxine 5'-phosphate biosynthesis (cofactor biosynthesis) in Malaciobacter molluscorum LMG 25693.
